# Lysosomal alpha-glucosidase (GAA, UniProt Q9MYM4)

Organism: Bos taurus
EC: 3.2.1.20

## Function
Essential for the degradation of glycogen in lysosomes (PubMed:10723725). Has highest activity on alpha-1,4-linked glycosidic linkages, but can also hydrolyze alpha-1,6-linked glucans.

## Reactions catalysed
Sucrose + Water => D-Galactose + D-Fructose